EMBL GEMs Desulfonatronum thioautotrophicum ASO4 1, a genome-scale metabolic model of Desulfonatronum thioautotrophicum ASO4 1: subsystems with one or two reactions
The model file names no subsystems; reactions are grouped by the subsystem or pathway that their identifiers have in BiGG, VMH, KEGG or MetaCyc, so a group may be only a fragment of its pathway.

- (R)-Propane-1,2-diol → H2O + Propanal in the cytosol. R Propane 1 2 diol dehydratase, no gene assigned.
Subsystem: 1 2 Propanediol Catabolism

- (S)-2-Acetolactate + H+ → CO2 + R Acetoin in the cytosol. Acetolactate decarboxylase (EC 4.1.1.5), encoded by WP_084604965.1.
Subsystem: Carbohydrate Metabolism

- ATP + CoA + Propionate (n-C3:0) → AMP + Propanoyl-CoA + Diphosphate in the cytosol. Acetyl-CoA synthase (propionate) (EC 6.2.1.17), encoded by WP_045220708.1.
Subsystem: Propanoate metabolism

- CoA + NAD+ + R Acetoin → Acetaldehyde + Acetyl-CoA + H+ + NADH in the cytosol. Acetoin dehydrogenase, no gene assigned.
Subsystem: Alternate Carbon, Butanediol Metabolism

- Acetyl phosphate + H2O → Acetate + H+ + Phosphate in the cytosol. Acylphosphatase (2) (EC 3.6.1.7), encoded by WP_045222568.1.
Subsystem: Pyruvate Met

- ATP + Deoxycytidine → ADP + DCMP + H+ in the cytosol. Deoxycytidine kinase (EC 2.7.1.145, 2.7.1.213, 2.7.1.74), no gene assigned.
- ATP + 2-(Formamido)-N1-(5-phospho-D-ribosyl)acetamidine → ADP + 5-amino-1-(5-phospho-D-ribosyl)imidazole + H+ + Phosphate in the cytosol. Phosphoribosylaminoimidazole synthetase (EC 6.3.3.1), encoded by WP_084604854.1.
Subsystem: Nucleotides and nucleic acids

- Adenosine + GTP → AMP + GDP + H+ in the cytosol. Adenosine kinase, encoded by WP_045222304.1.
- Adenosine + DGTP → AMP + DGDP + H+ in the cytosol. Adenosine kinase, encoded by WP_045222304.1.
Subsystem: Purine synthesis

- 5-amino-1-(5-phospho-D-ribosyl)imidazole + 2 H+ → 4-Amino-5-hydroxymethyl-2-methylpyrimidine + Glycolaldehyde + Phosphate in the cytosol. 4 amino 5 hydroxymethyl 2 methylpyrimidine synthetase, no gene assigned.
- H2O + Thiamin → 4-Amino-5-hydroxymethyl-2-methylpyrimidine + 4-Methyl-5-(2-hydroxyethyl)-thiazole + H+ in the cytosol. Thiaminase (EC 3.5.99.2), no gene assigned.
Subsystem: Thiamine metabolism

- 5-amino-1-(5-phospho-D-ribosyl)imidazole + CO2 ⇌ 5-amino-1-(5-phospho-D-ribosyl)imidazole-4-carboxylate + H+ in the cytosol. Phosphoribosylaminoimidazole carboxylase (EC 4.1.1.21), encoded by WP_045218149.1 and WP_045219361.1.
Subsystem: IMP Biosynthesis

- 2-Oxoglutarate + D-Alanine ⇌ D-Glutamate + Pyruvate in the cytosol. D-alanine transaminase (EC 2.6.1.21), no gene assigned.
Subsystem: Stickland Reaction

- D-Glyceraldehyde + H+ + NADPH → Glycerol + NADP+ in the cytosol. Alcohol dehydrogenase  glycerol  NADP (EC 1.1.1.72), encoded by WP_045219983.1.
- ATP + Dihydroxyacetone → ADP + Dihydroxyacetone phosphate + H+ in the cytosol. Dihydroxyacetone kinase (EC 2.7.1.29), encoded by WP_052813329.1.
Subsystem: Glycerolipid metabolism

- H2O + NAD+ + Indole 3 acetaldehyde → 2 H+ + NADH + Indole 3 acetate in the cytosol. Aldehyde dehydrogenase (indole-3-acetaldehyde, NAD) (EC 1.2.1.3), no gene assigned.
- 2-Oxoglutarate + L-Tryptophan ⇌ L-Glutamate + Indolepyruvate in the cytosol. Tryptophan transaminase (EC 2.6.1.27), encoded by WP_045218343.1.
Subsystem: Tryptophan metabolism

- Betaine aldehyde + H2O + NAD+ → Glycine betaine + 2 H+ + NADH in the cytosol. Betaine-aldehyde dehydrogenase (EC 1.2.1.8), no gene assigned.
Subsystem: Glycine, serine and threonine metabolism

- Phosphate + Cellobiose ⇌ D-Glucose 1-phosphate + D-Glucose in the cytosol. Cellobiose phosphorylase (EC 2.4.1.20), encoded by WP_084604663.1.
Subsystem: Cellulose Metabolism

- Choline + NAD+ → Betaine aldehyde + H+ + NADH in the cytosol. Choline dehydrogenase (EC 1.1.1.1), encoded by WP_045222513.1.
- L-Alanine + Reduced glutathione → Cys-Gly + 5 L Glutamyl L alanine in the cytosol. G glutamyltransferase (EC 2.3.2.2), no gene assigned.
Subsystem: Other Amino Acid Metabolism

- H+ [extracellular space] + Chorismate [extracellular space] ⇌ Chorismate [cytosol] + H+ [cytosol]. Chorismate transport inout via proton symport, no gene assigned.
- H+ [extracellular space] + D-Sorbitol [extracellular space] → H+ [cytosol] + D-Sorbitol [cytosol]. D sorbitol transport in via proton symport, encoded by WP_045220601.1.
Subsystem: Secondary transporters

- 4 H+ [cytosol] + 0.5 O2 [cytosol] + Menaquinol 7 [cytosol] → H2O [cytosol] + 4 H+ [extracellular space] + Menaquinone 7 [cytosol]. Menauinol oxidase  72 protons, no gene assigned.
- H+ + NADH + Menaquinone 7 → NAD+ + Menaquinol 7 in the cytosol. NADH dehydrogenase  Menaquinone 7  no proton, encoded by WP_045218991.1 or WP_045221425.1.
Subsystem: Membrane bioenergetics

- ATP + Deoxyadenosine → ADP + DAMP + H+ in the cytosol. Deoxyadenosine kinase (EC 2.7.1.76), no gene assigned.
Subsystem: Purine metabolism

- (S)-Dihydroorotate + Menaquinone 6 ⇌ Orotate + Menaquinol 6 in the cytosol. DHORD3 (EC 1.3.3.1), no gene assigned.
Subsystem: UTP/CTP de novo Synthesis

- ATP + CoA + Tetradecanoate (n-C14:0) → AMP + Diphosphate + Tetradecanoyl-CoA (n-C14:0CoA) in the cytosol. Fatty acid  CoA ligase  tetradecanoate, encoded by WP_045218416.1 or WP_045222732.1.
Subsystem: Fatty Acid Degradation

- D-Fructose 1-phosphate ⇌ Dihydroxyacetone phosphate + D-Glyceraldehyde in the cytosol. D Fructose 1 phosphate D glyceraldehyde 3 phosphate lyase (EC 4.1.2.13), encoded by WP_045218531.1 or WP_045221765.1.
- NAD+ + D-Sorbitol → D-Fructose + H+ + NADH in the cytosol. D sorbitol dehydrogenase  D fructose producing (EC 1.1.1.15), no gene assigned.
Subsystem: Fructose and mannose metabolism

- Formate + NAD+ → CO2 + NADH in the cytosol. Formate dehydrogenase (EC 1.2.1.2), encoded by (WP_045218071.1 and WP_045219512.1) or (WP_045220035.1 and WP_045220199.1 and WP_045221369.1).
Subsystem: Methane metabolism

- CO2 + H+ + Ferredoxin (reduced form 4:2) → Formate + Ferredoxin (oxidized form 4:2) in the cytosol. Formate Dehydrogenase(Ferredoxin dependent), encoded by WP_052812738.1.
Subsystem: Wood Ljungadhl Pathway

- 2 Flavodoxin semi oxidized + NADPH → 2 Flavodoxin reduced + H+ + NADP+ in the cytosol. Flavodoxin reductase (NADPH), no gene assigned.
Subsystem: Iron uptake and metabolism

- 5 L Glutamyl L alanine → L-Alanine + 5-Oxoproline in the cytosol. GGLUCT2, no gene assigned.
Subsystem: Membrane Metabolism

- ATP + (R)-Glycerate → 3-Phospho-D-glycerate + ADP + H+ in the cytosol. Glycerate kinase (EC 2.7.1.31), encoded by WP_045221471.1.
Subsystem: Glyoxylate Metabolism

- Glycolate + O2 → Glyoxylate + Hydrogen peroxide in the cytosol. Glycolate oxidase (EC 1.1.3.15), encoded by WP_045222709.1.
- Glyoxylate + L-Serine ⇌ Glycine + Hydroxypyruvate in the cytosol. Serine-glyoxilate aminotransferase (EC 2.6.1.45), encoded by WP_045218831.1.
Subsystem: Glyoxylate and dicarboxylate metabolism

- (R)-S-Lactoylglutathione ⇌ Reduced glutathione + Methylglyoxal in the cytosol. Glyoxalase I; Ni-dependent (EC 4.4.1.5), no gene assigned.
Subsystem: Calvin cycle/Pentose phosphate pathway

- 2-Hydroxyhepta-2-4-dienedioate ⇌ 2-Oxohept-3-ene-1,7-dioate in the cytosol. 2-hydroxyhepta-2,4-diene-1,7-dioate isomerase, encoded by WP_045221825.1.
- H2O + 2-Oxohept-3-ene-1,7-dioate → 2,4-Dihydroxyhept-2-enedioate in the cytosol. 2-oxo-hept-3-ene-1,7-dioate hydratase (EC 4.2.1.-), no gene assigned.
Subsystem: Tyrosine metabolism

- L-Homoserine + NAD+ ⇌ L-Aspartate 4-semialdehyde + H+ + NADH in the cytosol. HSDx (EC 1.1.1.3), encoded by WP_045221063.1.
- L-Threonine → Acetaldehyde + Glycine in the cytosol. Threonine aldolase (EC 4.1.2.5), encoded by WP_045222558.1.
Subsystem: Glycine, serine, alanine, and threonine metabolism

- Potassium [cytosol] + H+ [extracellular space] → H+ [cytosol] + Potassium [extracellular space]. Potassium transport out via proton antiport, encoded by WP_045220744.1 or WP_045222186.1 or WP_045222187.1 or WP_045222191.1 or WP_045222423.1 or WP_045222717.1.
Subsystem: Channel-type facilitator

- H2O + Maltose → 2 D-Glucose in the cytosol. Alpha glucosidase (EC 3.2.1.20), encoded by WP_084605224.1.
Subsystem: Starch and sucrose metabolism

- D-Glucose 6-phosphate → 1D-myo-Inositol 1-phosphate in the cytosol. Myo Inositol 1 phosphate synthase (EC 5.5.1.4), encoded by WP_045220959.1.
Subsystem: Inositol phosphate metabolism

- H+ + Ammonia ⇌ Ammonium in the cytosol. Ammomnium proton dissociation, spontaneous (no gene).
Subsystem: Other

- ATP + H2O → ADP + H+ + Phosphate in the cytosol. Nucleoside-triphosphatase (ATP) (EC 3.6.4.9), encoded by WP_045219135.1 or WP_045222006.1.
- ATP + H2O → ADP + H+ + Phosphate in the cytosol. ATP maintenance requirement (EC 3.6.1.15, 3.6.1.3, 3.6.1.5), spontaneous (no gene).
Subsystem: Biomass and maintenance functions

- DTDP-L-rhamnose + Undecaprenyl diphospho N-acetyl-glucosamine → DTDP + H+ + Rhamanosyl-N-acetylglucosamyl-undecaprenyl diphosphate in the cytosol. Rhamnosyltransferase (LPS O16 antigen biosynthesis), encoded by WP_045221594.1.
Subsystem: Arabinogalactan biosynthesis

- (S)-3-Methyl-2-oxopentanoate + CoA + NAD+ → CO2 + NADH + 2-Methylbutanoyl-CoA in the cytosol. 2-oxoisovalerate dehydrogenase (acylating; 3-methyl-2-oxopentanoate) (EC 1.2.1.25), no gene assigned.
Subsystem: Valine, leucine and isoleucine degradation

- ATP + 2 H2O + 5-Oxoproline → ADP + L-Glutamate + H+ + Phosphate in the cytosol. 5-Oxoproline amidohydrolase (ATP-hydrolysing) (ir) (EC 3.5.2.9), encoded by WP_045219290.1.
Subsystem: Glutathione metabolism

- H+ + Oxalate → CO2 + Formate in the cytosol. Oxalate decarboxylase (EC 4.1.1.2), no gene assigned.
Subsystem: Photorespiration/Glyoxylate Degredation

- CoA + FMN + H+ + Pyruvate → Acetyl-CoA + CO2 + Reduced FMN in the cytosol. PDH2, no gene assigned.
Subsystem: Glycolysis

- H+ + Pyruvate + Lipoamide → CO2 + S-Acetyldihydrolipoamide in the cytosol. Pyruvate dehydrogenase (lipoamide) (EC 1.2.4.1), no gene assigned.
- CoA + S-Acetyldihydrolipoamide ⇌ Acetyl-CoA + Dihydrolipoamide in the cytosol. Pyruvate dehydrogenase (dihydrolipoamide) reversible (EC 2.3.1.12), no gene assigned.
Subsystem: Gluconeogenesis

- Hydrogen peroxide + Methanol → Formaldehyde + 2 H2O in the cytosol. Peroxidase (multiple substrates) (EC 1.11.1.7), encoded by WP_045218113.1.
Subsystem: Redox Metabolism

- D-Fructose 6-phosphate + UDPglucose → H+ + Sucrose 6-phosphate + UDP in the cytosol. Sucrose phosphate synthase (EC 2.4.1.14), encoded by WP_052813295.1.
Subsystem: Glycogen and sucrose metabolism

- Pyruvate + L-Serine ⇌ L-Alanine + Hydroxypyruvate in the cytosol. Serine-pyruvate aminotransferase (EC 2.6.1.51), encoded by WP_045218831.1.
Subsystem: Alanine, aspartate and glutamate metabolism

- H+ + NADPH + Succinyl-CoA ⇌ CoA + NADP+ + Succinic semialdehyde in the cytosol. Succinyl-coA reductase (NADPH) (EC 1.2.1.76), encoded by WP_045218541.1.
Subsystem: Oxidoreduction of electron transfer metabolites

- ATP [cytosol] + H2O [cytosol] + Succinate [extracellular space] → ADP [cytosol] + H+ [cytosol] + Phosphate [cytosol] + Succinate [cytosol]. Succinate transport via ABC system, encoded by WP_045221473.1.
Subsystem: SUCC transport

- Succinate [cytosol] + Fumarate [extracellular space] ⇌ Fumarate [cytosol] + Succinate [extracellular space]. Succinate:fumarate antiporter, no gene assigned.
Subsystem: FUM transport

- 4 H+ + 3 NADPH + Sulfite → 3 H2O + Hydrogen sulfide + 3 NADP+ in the cytosol. Sulfite reductase  NADPH2 (EC 1.8.1.2), encoded by WP_045221252.1.
Subsystem: Phosphate and sulfur

- DTDP-L-rhamnose + NADP+ ⇌ DTDP-4-dehydro-6-deoxy-L-mannose + H+ + NADPH in the cytosol. DTDP-4-dehydrorhamnose reductase (EC 1.1.1.133), encoded by WP_084604531.1.
Subsystem: Lipopolysaccharide biosynthesis

- Hydrogen peroxide + Reduced thioredoxin → 2 H2O + Oxidized thioredoxin in the cytosol. Hydrogen peroxide reductase (thioredoxin) (EC 1.11.1.16), encoded by (WP_045220106.1 and WP_052813357.1) or (WP_045223144.1 and WP_052813357.1).
Subsystem: Cofactor and Prosthetic Group Metabolism

- ATP [cytosol] + H2O [cytosol] + L-Threonine [extracellular space] → ADP [cytosol] + H+ [cytosol] + Phosphate [cytosol] + L-Threonine [cytosol]. L-threonine transport via ABC system, encoded by (WP_045218203.1 and WP_045218204.1 and WP_045218206.1 and WP_045222505.1 and WP_084605133.1) or (WP_045218204.1 and WP_045218206.1 and WP_045218207.1 and WP_045219957.1 and WP_045219962.1).
Subsystem: ATP-driven transport